Protein homeostasis > ubiquitin-proteasome system > membrane-associated protein degradation > ER-associated protein degradation (ERAD) > HRD1 E3 ubiquitin ligase complex > adaptor protein component HRD3
Erigeron canadensis, MapMan bin assignment (PLAZA 5.0)

Identifier: 19.2.4.2.1.3
Parent bin: Protein homeostasis > ubiquitin-proteasome system > membrane-associated protein degradation > ER-associated protein degradation (ERAD) > HRD1 E3 ubiquitin ligase complex

Genes assigned to this bin (1):
- ECA232G0010
